Organism: Panurus biarmicus. Proteins placed by automatic annotation (unreviewed entries).

Sub-pathway: L-homocysteine from S-adenosyl-L-homocysteine
Step 1 of 1: adenosylhomocysteinase (EC 3.13.2.1). Genes: Ahcyb (PANBIA_R02082, A0A7K6MES2), Ahcyl1 (PANBIA_R01940, A0A7K6MQJ5)
  S-adenosyl-L-homocysteine + H2O = L-homocysteine + adenosine [RHEA:21708]

Pathway: L-homocysteine biosynthesis (amino-acid biosynthesis) in Panurus biarmicus.
